Organism: Duffyella gerundensis AR, genome GCF_020342335.1 (Gammaproteobacteria); 3 of 10 orthologous groups of one pathway present.

- AceF, Pyruvate/2-oxoglutarate dehydrogenase complex, dihydrolipoamide acyltransferase (E2) component (COG0508; EC 2.3.1.12): J9874_RS11335 (WP_225700881.1, 405 aa), J9874_RS13315 (WP_225700990.1, 635 aa)
  N(6)-[(R)-dihydrolipoyl]-L-lysyl-[protein] + acetyl-CoA = N(6)-[(R)-S(8)-acetyldihydrolipoyl]-L-lysyl-[protein] + CoA
- PflD, Pyruvate-formate lyase (COG1882; EC 2.3.1.54): J9874_RS10515 (WP_209500181.1, 760 aa)
  formate + acetyl-CoA = pyruvate + CoA
- AceE, Pyruvate dehydrogenase complex, dehydrogenase (E1) component (COG2609; EC 1.2.4.1): J9874_RS13320 (WP_225700991.1, 889 aa)
  N(6)-[(R)-lipoyl]-L-lysyl-[protein] + pyruvate + H(+) = N(6)-[(R)-S(8)-acetyldihydrolipoyl]-L-lysyl-[protein] + CO2
Not found in this genome: AcoB (COG0022), PorA (COG0674), PorB (COG1013), PorG (COG1014), AcoA (COG1071), PorD (COG1144), PDC1 (COG3961)

Pathway or system: Pyruvate oxidation.
